A KEGG organism pathway
Organism: Mycobacteroides chelonae (Prokaryotes > Bacteria > Actinomycetota > Mycobacteroides)
Projected from a reference pathway through KEGG orthologs, so not all of it need apply to this organism.
Only part of this genome's gene assignments is listed here.

## Reactions
- OPC8-CoA => trans-2-Enoyl-OPC8-CoA. OPC8-CoA + FAD <=> trans-2-Enoyl-OPC8-CoA + FADH2 (R07888, EC 1.3.3.6). Catalysed by acyl-CoA oxidase: BB28_18350.
- 3-Oxo-OPC8-CoA => OPC6-CoA. OPC6-CoA + Acetyl-CoA <=> CoA + 3-Oxo-OPC8-CoA (R07891, EC 2.3.1.16). Catalysed by acetyl-CoA acyltransferase: BB28_04540.
- OPC6-CoA => trans-2-Enoyl-OPC6-CoA. OPC6-CoA + FAD <=> trans-2-Enoyl-OPC6-CoA + FADH2 (R07892, EC 1.3.3.6). Catalysed by acyl-CoA oxidase: BB28_18350.
- 3-Oxo-OPC6-CoA => OPC4-CoA. OPC4-CoA + Acetyl-CoA <=> CoA + 3-Oxo-OPC6-CoA (R07895, EC 2.3.1.16). Catalysed by acetyl-CoA acyltransferase: BB28_04540.
- OPC4-CoA => trans-2-Enoyl-OPC4-CoA. OPC4-CoA + FAD <=> trans-2-Enoyl-OPC4-CoA + FADH2 (R07896, EC 1.3.3.6). Catalysed by acyl-CoA oxidase: BB28_18350.
- 3-Oxo-OPC4-CoA => (+)-7-Isojasmonic acid CoA. (+)-7-Isojasmonic acid CoA + Acetyl-CoA <=> CoA + 3-Oxo-OPC4-CoA (R07899, EC 2.3.1.16). Catalysed by acetyl-CoA acyltransferase: BB28_04540.

Name of this pathway: alpha-Linolenic acid metabolism - Mycobacteroides chelonae
KEGG pathway mche00592
Class: Metabolism > Lipid metabolism
